# Pyruvate metabolism - Juglans regia (English walnut)
KEGG pathway jre00620
Organism: Juglans regia (English walnut) (Eukaryotes > Plants > Eudicots > Walnut family)
Derived from the reference map by orthology, which does not show that the pathway is active here.
Class: Metabolism > Carbohydrate metabolism

[C4-dicarboxylic acid cycle, NADP - malic enzyme type (module M00172, complete in this genome)]
(1) Phosphoenolpyruvate => Oxaloacetate. Orthophosphate + Oxaloacetate <=> H2O + Phosphoenolpyruvate + CO2 (R00345, EC 4.1.1.31). Catalysed by phosphoenolpyruvate carboxylase: 108981819, 108982573, 108992417, 109012286, 109015115.
(2) Oxaloacetate <=> (S)-Malate. (S)-Malate + NADP+ <=> Oxaloacetate + NADPH + H+ (R00343, EC 1.1.1.82). Catalysed by malate dehydrogenase (NADP+): 108983075, 109011340.
(3) (S)-Malate <=> Pyruvate + CO2. (S)-Malate + NADP+ <=> Pyruvate + CO2 + NADPH + H+ (R00216, EC 1.1.1.40). Catalysed by malate dehydrogenase (oxaloacetate-decarboxylating)(NADP+): 108987244, 109003730, 109004891, 109007857, 109009468.
(4) Pyruvate <=> Phosphoenolpyruvate. ATP + Pyruvate + Orthophosphate <=> AMP + Phosphoenolpyruvate + Diphosphate (R00206, EC 2.7.9.1). Catalysed by pyruvate, orthophosphate dikinase: 108995034.

[Pyruvate oxidation, pyruvate => acetyl-CoA (module M00307, complete in this genome)]
(1) Pyruvate + Thiamin diphosphate => 2-(alpha-Hydroxyethyl)thiamine diphosphate. Pyruvate + Thiamin diphosphate <=> 2-(alpha-Hydroxyethyl)thiamine diphosphate + CO2 (R00014, EC 1.2.4.1). Catalysed by pyruvate dehydrogenase E1 component subunit alpha: 108989818, 108992640, 109008675; pyruvate dehydrogenase E1 component subunit beta: 108980291, 108983269, 108990189, 109008338, 118344962.
(2) 2-(alpha-Hydroxyethyl)thiamine diphosphate + Enzyme N6-(lipoyl)lysine <=> [Dihydrolipoyllysine-residue acetyltransferase] S-acetyldihydrolipoyllysine + Thiamin diphosphate (R03270, EC 1.2.4.1). Catalysed by pyruvate dehydrogenase E1 component subunit alpha: 108989818, 108992640, 109008675; pyruvate dehydrogenase E1 component subunit beta: 108980291, 108983269, 108990189, 109008338, 118344962.
(3) [Dihydrolipoyllysine-residue acetyltransferase] S-acetyldihydrolipoyllysine <=> Acetyl-CoA + Enzyme N6-(dihydrolipoyl)lysine. Acetyl-CoA + Enzyme N6-(dihydrolipoyl)lysine <=> CoA + [Dihydrolipoyllysine-residue acetyltransferase] S-acetyldihydrolipoyllysine (R02569, EC 2.3.1.12). Catalysed by pyruvate dehydrogenase E2 component (dihydrolipoyllysine-residue acetyltransferase): 108986750, 108986754, 108994555, 109002018, 109011725, 109015577.
* Alternative to steps 1-3: Pyruvate => Acetyl-CoA. Pyruvate + CoA + NAD+ <=> Acetyl-CoA + CO2 + NADH + H+ (R00209, EC 1.2.1.104). Catalysed by pyruvate dehydrogenase E1 component subunit alpha: 108989818, 108992640, 109008675; pyruvate dehydrogenase E1 component subunit beta: 108980291, 108983269, 108990189, 109008338, 118344962; dihydrolipoyl dehydrogenase: 108979233, 108986181, 108994825; pyruvate dehydrogenase E2 component (dihydrolipoyllysine-residue acetyltransferase): 108986750, 108986754, 108994555, 109002018, 109011725, 109015577.
(4) Enzyme N6-(dihydrolipoyl)lysine <=> Enzyme N6-(lipoyl)lysine. Enzyme N6-(dihydrolipoyl)lysine + NAD+ <=> Enzyme N6-(lipoyl)lysine + NADH + H+ (R07618, EC 1.8.1.4). Catalysed by dihydrolipoyl dehydrogenase: 108979233, 108986181, 108994825.

[Further reactions]
* Oxaloacetate <=> (S)-Malate. (S)-Malate + NAD+ <=> Oxaloacetate + NADH + H+ (R00342, EC 1.1.1.37). Catalysed by malate dehydrogenase: 108981044, 108981475, 108982433, 109016129; malate dehydrogenase: 108983369, 108990441, 108992489, 108995464, 109012566.
* Phosphoenolpyruvate => Pyruvate. ATP + Pyruvate <=> ADP + Phosphoenolpyruvate (R00200, EC 2.7.1.40). Catalysed by pyruvate kinase: 108979677, 108989469, 108992385, 109001918, 109002762, 109002958, 109005102, 109007410, 109009364, 109009682, 109010859, 109014376, 109020107.
* Acetyl phosphate => Acetate. Acetyl phosphate + H2O <=> Acetate + Orthophosphate (R00317, EC 3.6.1.7). Catalysed by acylphosphatase: 108985979, 108990917.
* Acetate <=> Acetyl adenylate. ATP + Acetate <=> Diphosphate + Acetyl adenylate (R00316, EC 6.2.1.1). Catalysed by acetyl-CoA synthetase: 108996314; acetate/butyrate---CoA ligase: 108982505.
* Acetyl adenylate <=> Acetyl-CoA. Acetyl adenylate + CoA <=> AMP + Acetyl-CoA (R00236, EC 6.2.1.1). Catalysed by acetyl-CoA synthetase: 108996314; acetate/butyrate---CoA ligase: 108982505.
* Acetyl-CoA => Acetoacetyl-CoA. 2 Acetyl-CoA <=> CoA + Acetoacetyl-CoA (R00238, EC 2.3.1.9). Catalysed by acetyl-CoA C-acetyltransferase: 109000726, 109003620, 109011858.
* Acetyl-CoA => (S)-Malate. (S)-Malate + CoA <=> Acetyl-CoA + H2O + Glyoxylate (R00472, EC 2.3.3.9). Catalysed by malate synthase: 108991981.
* (S)-Malate <=> Pyruvate. (S)-Malate + NAD+ <=> Pyruvate + CO2 + NADH + H+ (R00214, EC 1.1.1.39). Catalysed by malate dehydrogenase (decarboxylating): 108989611, 108999352, 109008031.
* Acetyl-CoA => Malonyl-CoA. ATP + Acetyl-CoA + HCO3- <=> ADP + Orthophosphate + Malonyl-CoA (R00742, EC 6.4.1.2). Catalysed by acetyl-CoA carboxylase, biotin carboxylase subunit: 109007141; acetyl-CoA carboxylase carboxyl transferase subunit alpha: 109000808, 109004195, 109009035; acetyl-CoA carboxylase carboxyl transferase subunit beta: accD (26380804); acetyl-CoA carboxylase biotin carboxyl carrier protein: 108986433, 108987217, 108988222; acetyl-CoA carboxylase / biotin carboxylase 1: 108997211, 109012459.
* Acetyl-CoA => alpha-Isopropylmalate. alpha-Isopropylmalate + CoA <=> Acetyl-CoA + 3-Methyl-2-oxobutanoic acid + H2O (R01213, EC 2.3.3.13). Catalysed by 2-isopropylmalate synthase: 108987587.
* (R)-Lactate => Pyruvate. (R)-Lactate + 2 Ferricytochrome c <=> Pyruvate + 2 Ferrocytochrome c + 2 H+ (R00197, EC 1.1.2.4). Catalysed by D-lactate dehydrogenase (cytochrome): 109011899.
* Oxaloacetate <=> Phosphoenolpyruvate. ATP + Oxaloacetate <=> ADP + Phosphoenolpyruvate + CO2 (R00341, EC 4.1.1.49). Catalysed by phosphoenolpyruvate carboxykinase (ATP): 108985360, 108985800, 108991349.
* Phosphoenolpyruvate => Pyruvate. Nucleoside triphosphate + Pyruvate <=> NDP + Phosphoenolpyruvate (R02320, EC 2.7.1.40). Catalysed by pyruvate kinase: 108979677, 108989469, 108992385, 109001918, 109002762, 109002958, 109005102, 109007410, 109009364, 109009682, 109010859, 109014376, 109020107.
* (S)-Malate <=> Fumarate. (S)-Malate <=> Fumarate + H2O (R01082, EC 4.2.1.2). Catalysed by fumarate hydratase, class II: 108994152.
* (S)-Lactate <=> Pyruvate. (S)-Lactate + NAD+ <=> Pyruvate + NADH + H+ (R00703, EC 1.1.1.27). Catalysed by L-lactate dehydrogenase: 109011563, 109013131.
* Ethanol <=> Acetaldehyde. Ethanol + NADP+ <=> Acetaldehyde + NADPH + H+ (R00746, EC 1.1.1.2). Catalysed by alcohol dehydrogenase (NADP+): 108981008, 108988719, 108990703, 109004858, 109004861, 109006286, 109010013, 109010014, 109010015, 109010016, 109010027.
* Acetaldehyde <=> Acetate. Acetaldehyde + NAD+ + H2O <=> Acetate + NADH + H+ (R00710, EC 1.2.1.3). Catalysed by aldehyde dehydrogenase (NAD+): 108983383, 108983652, 108985392, 108985444, 108994687, 108996365, 108998675, 108999220, 109018422, 118344148; aldehyde dehydrogenase family 7 member A1: 109009030.
* Ethanol <=> Acetaldehyde. Ethanol + NAD+ <=> Acetaldehyde + NADH + H+ (R00754, EC 1.1.1.1). Catalysed by alcohol dehydrogenase: 108995858, 109021046; S-(hydroxymethyl)glutathione dehydrogenase / alcohol dehydrogenase: 108984517, 109003335, 109003336, 109003337, 109004282, 109004505, 109014919, 109020545, 109020766; alcohol dehydrogenase class-P: 109005402, 109005403, 109005404.
* (R)-S-Lactoylglutathione => (R)-Lactate. (R)-S-Lactoylglutathione + H2O <=> Glutathione + (R)-Lactate (R01736, EC 3.1.2.6). Catalysed by hydroxyacylglutathione hydrolase: 108985076, 108992449, 109000916.
* Methylglyoxal => (R)-Lactate. (R)-Lactate <=> Methylglyoxal + H2O (R09796, EC 4.2.1.130). Catalysed by D-lactate dehydratase: 108988092, 108988093.
* (R)-S-Lactoylglutathione <=> Methylglyoxal. (R)-S-Lactoylglutathione <=> Glutathione + Methylglyoxal (R02530, EC 4.4.1.5). Catalysed by lactoylglutathione lyase: 108986682, 108993884, 109006942, 109007370, 109020714, 109020833.

[Compounds on the reference map, across all species]
Pyruvate; Acetyl-CoA; Acetate; Oxaloacetate; Succinate; Formate; Thiamin diphosphate; Phosphoenolpyruvate; Malonyl-CoA; Acetaldehyde; Fumarate; (S)-Malate; (S)-Lactate; Acetyl phosphate; (R)-Lactate; Acetoacetyl-CoA; (S)-Lactaldehyde; Ethanol; Methylglyoxal; (R)-Lactaldehyde; (R)-2-Hydroxybutane-1,2,4-tricarboxylate; (R)-2-Ethylmalate; alpha-Isopropylmalate; Acetylenedicarboxylate; (R)-S-Lactoylglutathione; 2-Hydroxyethylenedicarboxylate; 2-(alpha-Hydroxyethyl)thiamine diphosphate; Acetyl adenylate; 2-Propylmalate; Enzyme N6-(lipoyl)lysine; Enzyme N6-(dihydrolipoyl)lysine; [Dihydrolipoyllysine-residue acetyltransferase] S-acetyldihydrolipoyllysine

[Modules complete in this genome]
* C4-dicarboxylic acid cycle, NADP - malic enzyme type (M00172)
* CAM (Crassulacean acid metabolism), dark (M00168)
* Pyruvate oxidation, pyruvate => acetyl-CoA (M00307)
* CAM (Crassulacean acid metabolism), light (M00169)

[Related pathways]
* Glycolysis / Gluconeogenesis; Citrate cycle (TCA cycle); Fatty acid biosynthesis; Alanine, aspartate and glutamate metabolism; Glycine, serine and threonine metabolism; Valine, leucine and isoleucine biosynthesis; Lysine biosynthesis; Glyoxylate and dicarboxylate metabolism; Propanoate metabolism; Butanoate metabolism; Nicotinate and nicotinamide metabolism
